Type II secretion/Type IV pili in Kozakia baliensis DSM 14400

Genome GCF_001787335.1 (Alphaproteobacteria); 8 of 27 orthologous groups present.

- GspD, Type II/type III secretion systems/type IV pilus secretin GspD/PulD/PilQ/YscC/InvG/EscC/HrcC,GspD/ SctC family (COG1450): A0U89_RS05300 (WP_070402372.1, 186 aa), A0U89_RS16280 (WP_070404279.1, 775 aa), A0U89_RS16310 (WP_070404283.1, 753 aa)
- GspE, Type II secretion system/type IV pilus assembly ATPase GspE/PulE/PilB (COG2804): A0U89_RS16240 (WP_227004374.1, 577 aa), A0U89_RS16340 (WP_070404287.1, 574 aa)
- GspF, Type II secretion system/type IV pilus membrane platform protein GspF/PulF/PilC (COG1459): A0U89_RS16245 (WP_070404272.1, 407 aa)
- GspM, Type II secretion system/type IV pilus alignment protein GspM/PulM/PilN (COG3166): A0U89_RS16265 (WP_158513605.1, 252 aa)
- GspO, Type II secretion system/type IV prepilin peptidase GspO/PulO/PilD (COG1989): A0U89_RS16335 (WP_070404286.1, 263 aa)
- GspO, Type II secretion system/type IV prepilin peptidase GspO/PulO/PilD (COG2165): A0U89_RS15575 (WP_070404174.1, 136 aa), A0U89_RS15580 (WP_070404175.1, 197 aa), A0U89_RS16260 (WP_070404275.1, 204 aa), A0U89_RS16300 (WP_070404282.1, 148 aa)
- PilO, Type II secretion system/type IV pilus alignment protein PilO (COG3167): A0U89_RS16325 (WP_083278620.1, 214 aa)
- PilT, Type IV pilus retraction ATPase PilT/PilU (COG2805): A0U89_RS13920 (WP_070403895.1, 387 aa)
Not found in this genome: EpsS (COG6003), FimT (COG4970), GspC (COG3031), GspL (COG4972), GspN (COG6001), GspS (COG6002), ComE (COG4796), PulJ (COG4795), FimV (COG3170), PilA (COG4969), PilE (COG4968), PilF (COG3063), PilJ (COG6004), PilV (COG4967), PilW (COG4966), PilX (COG4726), PilY1 (COG3419), PilX2 (COG6006), PilY2 (COG6005)
